Alanine, aspartate and glutamate metabolism in unclassified Prevotellaceae (metagenomic species pangenome msp_0470)
Subsystem of Gut microbiome atlas model msp_0470, a genome-scale metabolic model of unclassified Prevotellaceae (metagenomic species pangenome msp_0470). It holds 18 reactions.
The model file names no subsystems; reactions are grouped by the subsystem or pathway that their identifiers have in BiGG, VMH, KEGG or MetaCyc, so a group may be only a fragment of its pathway.

1. 2-Oxoglutaramate amidohydrolase (rxn00200), EC 3.5.1.3
   H2O + 2-Oxoglutaramate => NH3 + 2-Oxoglutarate  (cytosol)

2. L-Glutamate:NADP+ oxidoreductase (transaminating) (rxn00085), EC 1.4.1.13
   NADPH + 2-Oxoglutarate + L-Glutamine + H+ => NADP + 2 L-Glutamate  (cytosol)

3. L-Glutamate:ammonia ligase (ADP-forming) (rxn00187), EC 6.3.1.2
   ATP + NH3 + L-Glutamate => ADP + Phosphate + L-Glutamine + H+  (cytosol)

4. L-Glutamine amidohydrolase (rxn00189), EC 3.5.1.2, 3.5.1.38, 6.3.5.5
   H2O + L-Glutamine => NH3 + L-Glutamate  (cytosol)

5. L-Aspartate:2-oxoglutarate aminotransferase (rxn00260), EC 2.6.1.1
   2-Oxoglutarate + L-Aspartate <=> L-Glutamate + Oxaloacetate  (cytosol)

6. L-1-Pyrroline-5-carboxylate:NAD+ oxidoreductase (rxn00503), EC 1.5.1.12
   NADH + L-Glutamate + H+ => 2 H2O + NAD + 1-Pyrroline-5-carboxylate  (cytosol)

7. L-1-Pyrroline-5-carboxylate:NAD+ oxidoreductase (rxn00504), EC 1.5.1.12
   NADPH + L-Glutamate + H+ => 2 H2O + NADP + 1-Pyrroline-5-carboxylate  (cytosol)

8. 4-Aminobutanoate:2-oxoglutarate aminotransferase (rxn01204), EC 2.6.1.19
   2-Oxoglutarate + GABA <=> L-Glutamate + 4-Oxobutanoate  (cytosol)

9. L-aspartate:L-glutamine amido-ligase (AMP-forming) (rxn00416), EC 6.3.5.4
   H2O + ATP + L-Aspartate + L-Glutamine => PPi + AMP + L-Glutamate + L-Asparagine  (cytosol)

10. L-Asparagine amidohydrolase (rxn00342), EC 3.5.1.1, 3.5.1.38
   H2O + L-Asparagine => NH3 + L-Aspartate  (cytosol)

11. L-Aspartic acid:oxygen oxidoreductase (deaminating) (rxn00262), EC 1.4.3.2, 1.4.3.16
   H2O + O2 + L-Aspartate => NH3 + H2O2 + Oxaloacetate  (cytosol)

12. L-Aspartate:ammonia ligase (AMP-forming) (rxn00340), EC 6.3.1.1
   ATP + NH3 + L-Aspartate => PPi + AMP + L-Asparagine  (cytosol)

13. L-Aspartate racemase (rxn00348), EC 5.1.1.13
   L-Aspartate <=> D-Aspartate  (cytosol)

14. L-Citrulline:L-aspartate ligase (AMP-forming) (rxn01434), EC 6.3.4.5
   ATP + L-Aspartate + Citrulline <=> PPi + AMP + L-Argininosuccinate  (cytosol)

15. N-(L-Argininosuccinate) arginie-lyase (rxn00802), EC 4.3.2.1
   L-Argininosuccinate => L-Arginine + Fumarate  (cytosol)

16. L-Glutamine:D-fructose-6-phosphate aminotransferase (hexose (rxn00555), EC 2.6.1.16
   L-Glutamine + D-fructose-6-phosphate => L-Glutamate + D-Glucosamine phosphate  (cytosol)

17. L-Glutamate:NADP+ oxidoreductase (deaminating) (rxn00184), EC 1.4.1.3, 1.4.1.4
   NADPH + NH3 + 2-Oxoglutarate + H+ => H2O + NADP + L-Glutamate  (cytosol)

18. 2-Oxosuccinamate amidohydrolase (rxn00254), EC 3.5.1.3
   H2O + 2-Oxosuccinamate => NH3 + Oxaloacetate  (cytosol)